Aromatic amino acid biosynthesis in Methanolobus zinderi DSM 21339

Genome GCF_013388255.1 (Euryarchaeota); 17 of 23 orthologous groups present.

- AroD, 3-dehydroquinate dehydratase (COG0710; EC 4.2.1.10): HWN40_RS01695 (WP_176964132.1, 234 aa)
  3-dehydroquinate = 3-dehydroshikimate + H2O
- AroE, Shikimate 5-dehydrogenase (COG0169; EC 1.1.1.25): HWN40_RS01690 (WP_176964131.1, 271 aa)
  shikimate + NADP(+) = 3-dehydroshikimate + NADPH + H(+)
- AroK, Shikimate kinase (COG0703; EC 2.7.1.71): HWN40_RS10425 (WP_176965670.1, 168 aa)
  shikimate + ATP = 3-phosphoshikimate + ADP + H(+)
- AroK2, Archaeal shikimate kinase (COG1685; EC 2.7.1.71): HWN40_RS08840 (WP_176965392.1, 287 aa)
  shikimate + ATP = 3-phosphoshikimate + ADP + H(+)
- AroA, 5-enolpyruvylshikimate-3-phosphate synthase (COG0128; EC 2.5.1.19): HWN40_RS04530 (WP_176964626.1, 425 aa)
  3-phosphoshikimate + phosphoenolpyruvate = 5-O-(1-carboxyvinyl)-3-phosphoshikimate + phosphate
- AroC, Chorismate synthase (COG0082; EC 4.2.3.5): HWN40_RS05670 (WP_176964825.1, 366 aa)
  5-O-(1-carboxyvinyl)-3-phosphoshikimate = chorismate + phosphate
- PheA, Chorismate mutase (COG1605; EC 5.4.99.5): HWN40_RS08835 (WP_176966353.1, 95 aa)
  chorismate = prephenate
- PheA2, Prephenate dehydratase (COG0077; EC 4.2.1.51): HWN40_RS05830 (WP_176964854.1, 293 aa)
  prephenate + H(+) = 3-phenylpyruvate + CO2 + H2O
- TyrA, Prephenate dehydrogenase (COG0287; EC 1.3.1.12): HWN40_RS01685 (WP_176964130.1, 441 aa)
  prephenate + NAD(+) = 3-(4-hydroxyphenyl)pyruvate + CO2 + NADH
- TrpE, Anthranilate/para-aminobenzoate synthases component I (COG0147): HWN40_RS12045 (WP_176965963.1, 524 aa)
- PabA, Anthranilate/para-aminobenzoate synthase component II (glutamine amidotransferase) (COG0512): HWN40_RS12040 (WP_176965962.1, 195 aa)
- TrpD, Anthranilate phosphoribosyltransferase glycosyltransferase domain (COG0547; EC 2.4.2.18): HWN40_RS12055 (WP_176965965.1, 340 aa)
  N-(5-phospho-beta-D-ribosyl)anthranilate + diphosphate = 5-phospho-alpha-D-ribose 1-diphosphate + anthranilate
- TrpF, Phosphoribosylanthranilate isomerase (COG0135; EC 5.3.1.24): HWN40_RS12050 (WP_176965964.1, 225 aa)
  N-(5-phospho-beta-D-ribosyl)anthranilate = 1-(2-carboxyphenylamino)-1-deoxy-D-ribulose 5-phosphate
- TrpC, Indole-3-glycerol phosphate synthase (COG0134; EC 4.1.1.48): HWN40_RS05045 (WP_176964715.1, 266 aa)
  1-(2-carboxyphenylamino)-1-deoxy-D-ribulose 5-phosphate + H(+) = (1S,2R)-1-C-(indol-3-yl)glycerol 3-phosphate + CO2 + H2O
- TrpA, Tryptophan synthase alpha chain (COG0159; EC 4.2.1.20): HWN40_RS05035 (WP_176964714.1, 258 aa)
  (1S,2R)-1-C-(indol-3-yl)glycerol 3-phosphate + L-serine = D-glyceraldehyde 3-phosphate + L-tryptophan + H2O
- TrpB, Tryptophan synthase beta chain (COG0133; EC 4.2.1.20): HWN40_RS05040 (WP_176966290.1, 404 aa)
  (1S,2R)-1-C-(indol-3-yl)glycerol 3-phosphate + L-serine = D-glyceraldehyde 3-phosphate + L-tryptophan + H2O
- TrpB2, Predicted alternative tryptophan synthase beta-subunit (paralog of TrpB) (COG1350; EC 4.2.1.20): HWN40_RS09230 (WP_176965463.1, 432 aa)
  (1S,2R)-1-C-(indol-3-yl)glycerol 3-phosphate + L-serine = D-glyceraldehyde 3-phosphate + L-tryptophan + H2O
Not found in this genome: AroGA (COG2876), AroG1 (COG0722), AroG2 (COG3200), AroB (COG0337), AroQ (COG0757), AroH (COG4401)
